A KEGG organism pathway
Organism: Shewanella baltica OS195 (Prokaryotes > Bacteria > other Gammaproteobacteria > Shewanella)
Derived from the reference map by orthology, which does not show that the pathway is active here.

## Reaction sequence 1
(1) Pimeloyl-[acyl-carrier protein] => 8-Amino-7-oxononanoate. Pimeloyl-[acyl-carrier protein] + L-Alanine <=> 8-Amino-7-oxononanoate + Acyl-carrier protein + CO2 (R10124, EC 2.3.1.47). Catalysed by 8-amino-7-oxononanoate synthase: Sbal195_1796.
(2) New starting compound: Pimeloyl-CoA => 8-Amino-7-oxononanoate. Pimeloyl-CoA + L-Alanine <=> 8-Amino-7-oxononanoate + CoA + CO2 (R03210, EC 2.3.1.47). Catalysed by 8-amino-7-oxononanoate synthase: Sbal195_1796.
(3) 8-Amino-7-oxononanoate => 7,8-Diaminononanoate. S-Adenosyl-L-methionine + 8-Amino-7-oxononanoate <=> S-Adenosyl-4-methylthio-2-oxobutanoate + 7,8-Diaminononanoate (R03231, EC 2.6.1.62). Catalysed by adenosylmethionine---8-amino-7-oxononanoate aminotransferase: Sbal195_1794.
(4) 7,8-Diaminononanoate => Dethiobiotin. ATP + 7,8-Diaminononanoate + CO2 <=> ADP + Orthophosphate + Dethiobiotin (R03182, EC 6.3.3.3). Catalysed by dethiobiotin synthetase: Sbal195_1798.
(5) Dethiobiotin => Biotin. Dethiobiotin + Sulfur donor + 2 S-Adenosyl-L-methionine + 2 e- + 2 H+ <=> Biotin + 2 L-Methionine + 2 5'-Deoxyadenosine (R01078, EC 2.8.1.6). Catalysed by biotin synthase: Sbal195_1795.

## Reaction sequence 2 (genes listed for only part of it)
(1) Malonyl-[acyl-carrier protein] => Malonyl-[acp] methyl ester. S-Adenosyl-L-methionine + Malonyl-[acyl-carrier protein] <=> S-Adenosyl-L-homocysteine + Malonyl-[acp] methyl ester (R09543, EC 2.1.1.197). Catalysed by malonyl-CoA O-methyltransferase: Sbal195_1797.
(2) Malonyl-[acp] methyl ester => 3-Ketoglutaryl-[acp] methyl ester. Malonyl-[acp] methyl ester + Malonyl-[acyl-carrier protein] <=> 3-Ketoglutaryl-[acp] methyl ester + CO2 + Acyl-carrier protein (R10115, EC 2.3.1.179, 2.3.1.41). Catalysed by 3-oxoacyl-[acyl-carrier-protein] synthase I: Sbal195_0335, Sbal195_2840; 3-oxoacyl-[acyl-carrier-protein] synthase II: Sbal195_0332, Sbal195_1761.
(3) 3-Ketoglutaryl-[acp] methyl ester => 3-Hydroxyglutaryl-[acp] methyl ester. 3-Ketoglutaryl-[acp] methyl ester + NADPH + H+ <=> 3-Hydroxyglutaryl-[acp] methyl ester + NADP+ (R10116, EC 1.1.1.100). Catalysed by 3-oxoacyl-[acyl-carrier protein] reductase: Sbal195_0333, Sbal195_1531, Sbal195_1759, Sbal195_4359.
(4) 3-Hydroxyglutaryl-[acp] methyl ester => Enoylglutaryl-[acp] methyl ester. 3-Hydroxyglutaryl-[acp] methyl ester <=> Enoylglutaryl-[acp] methyl ester + H2O (R10117, EC 4.2.1.59). Catalysed by 3-hydroxyacyl-[acyl-carrier-protein] dehydratase: Sbal195_1492.
(5) Enoylglutaryl-[acp] methyl ester => Glutaryl-[acp] methyl ester. Reaction R10118. No gene is listed for this step.
(6) Glutaryl-[acp] methyl ester => 3-Ketopimeloyl-[acp] methyl ester. Glutaryl-[acp] methyl ester + Malonyl-[acyl-carrier protein] <=> 3-Ketopimeloyl-[acp] methyl ester + CO2 + Acyl-carrier protein (R10119, EC 2.3.1.179, 2.3.1.41). Catalysed by 3-oxoacyl-[acyl-carrier-protein] synthase I: Sbal195_0335, Sbal195_2840; 3-oxoacyl-[acyl-carrier-protein] synthase II: Sbal195_0332, Sbal195_1761.
(7) 3-Ketopimeloyl-[acp] methyl ester => 3-Hydroxypimeloyl-[acp] methyl ester. 3-Ketopimeloyl-[acp] methyl ester + NADPH + H+ <=> 3-Hydroxypimeloyl-[acp] methyl ester + NADP+ (R10120, EC 1.1.1.100). Catalysed by 3-oxoacyl-[acyl-carrier protein] reductase: Sbal195_0333, Sbal195_1531, Sbal195_1759, Sbal195_4359.
(8) 3-Hydroxypimeloyl-[acp] methyl ester => Enoylpimeloyl-[acp] methyl ester. 3-Hydroxypimeloyl-[acp] methyl ester <=> Enoylpimeloyl-[acp] methyl ester + H2O (R10121, EC 4.2.1.59). Catalysed by 3-hydroxyacyl-[acyl-carrier-protein] dehydratase: Sbal195_1492.
(9) Enoylpimeloyl-[acp] methyl ester => Pimeloyl-[acyl-carrier protein] methyl ester. Reaction R10122. No gene is listed for this step.
(10) Pimeloyl-[acyl-carrier protein] methyl ester => Pimeloyl-[acyl-carrier protein]. Pimeloyl-[acyl-carrier protein] methyl ester + H2O <=> Pimeloyl-[acyl-carrier protein] + Methanol (R09725, EC 3.1.1.85). Catalysed by pimeloyl-[acyl-carrier protein] methyl ester esterase: Sbal195_4331.

## Further reactions
  8-Amino-7-(carboxyamino)nonanoate => Dethiobiotin. 8-Amino-7-(carboxyamino)nonanoate + ATP <=> Dethiobiotin + ADP + Orthophosphate (R12934, EC 6.3.3.3). Catalysed by dethiobiotin synthetase: Sbal195_1798.
  Biotin => Biotinyl-5'-AMP. ATP + Biotin <=> Diphosphate + Biotinyl-5'-AMP (R01074, EC 6.3.4.15). Catalysed by BirA family transcriptional regulator, biotin operon repressor / biotin---[acetyl-CoA-carboxylase] ligase: Sbal195_0184.
  Biotinyl-5'-AMP => Holo-[carboxylase]. Biotinyl-5'-AMP + Apo-[carboxylase] <=> AMP + Holo-[carboxylase] (R05145, EC 6.3.4.15). Catalysed by BirA family transcriptional regulator, biotin operon repressor / biotin---[acetyl-CoA-carboxylase] ligase: Sbal195_0184.

The pathway described above: Biotin metabolism - Shewanella baltica OS195
KEGG pathway sbn00780
Class: Metabolism > Metabolism of cofactors and vitamins

Biotin (vitamin H or vitamin B7) is the essential cofactor of biotin-dependent carboxylases, such as pyruvate carboxylase and acetyl-CoA carboxylase. Mammals cannot synthesize biotin, while in bacteria, fungi, and plants it is synthesized from pimelate thioester through different pathways. In E. coli and many organisms, pimelate thioester is derived from malonyl-ACP. The pathway starts with the methylation to malonyl-ACP methyl ester, followed by the fatty acid chain elongation cycle to form pimeloyl-ACP methyl ester, which is then demethylated to form pimeloyl-ACP. Pimeloyl-ACP is converted to biotin through the final four steps in the biotin bicyclic ring assembly, which are conserved among biotin-producing organisms. In B. subtilis, biotin is derived from pimeloyl-ACP formed by oxidative cleavage of long-chain acyl-ACPs. Some bacteria synthesize biotin from pimeloyl-CoA derived from pimelate. Biotin is covalently attached to biotin-dependent carboxylase by biotin protein ligase, also known as holocarboxylase synthase in mammals, to form an active holocarboxylase. After degradation of the biotinylated carboxylase into biocytin, it is further degraded by biotinidase to release free biotin, which is recycled in holocarboxylase synthesis. Biotin is catabolized by beta-oxidation of the valeric acid side chain or oxidation of sulfur in the heterocyclic ring.

## Modules complete in this genome
  Biotin biosynthesis, pimeloyl-ACP/CoA => biotin (M00123)
